Organism: Actinorugispora endophytica. Proteins placed by automatic annotation (unreviewed entries).

Member: phosphatidylglycerol--prolipoprotein diacylglyceryl transferase (EC 2.5.1.145). Genes: lgt (EV190_11859, A0A4R6US97)
  L-cysteinyl-[prolipoprotein] + a 1,2-diacyl-sn-glycero-3-phospho-(1'-sn-glycerol) = an S-1,2-diacyl-sn-glyceryl-L-cysteinyl-[prolipoprotein] + sn-glycerol 1-phosphate + H(+) [RHEA:56712]

Pathway: lipoprotein biosynthesis (diacylglyceryl transfer) (protein modification) in Actinorugispora endophytica.
